Biotin metabolism - Panthera uncia (snow leopard)
KEGG pathway puc00780
Organism: Panthera uncia (snow leopard) (Eukaryotes > Animals > Mammals > Carnivora)
The steps and any description are KEGG's general ones. This genome's genes are matched to them by orthology.
Class: Metabolism > Metabolism of cofactors and vitamins

Biotin (vitamin H or vitamin B7) is the essential cofactor of biotin-dependent carboxylases, such as pyruvate carboxylase and acetyl-CoA carboxylase. Mammals cannot synthesize biotin, while in bacteria, fungi, and plants it is synthesized from pimelate thioester through different pathways. In E. coli and many organisms, pimelate thioester is derived from malonyl-ACP. The pathway starts with the methylation to malonyl-ACP methyl ester, followed by the fatty acid chain elongation cycle to form pimeloyl-ACP methyl ester, which is then demethylated to form pimeloyl-ACP. Pimeloyl-ACP is converted to biotin through the final four steps in the biotin bicyclic ring assembly, which are conserved among biotin-producing organisms. In B. subtilis, biotin is derived from pimeloyl-ACP formed by oxidative cleavage of long-chain acyl-ACPs. Some bacteria synthesize biotin from pimeloyl-CoA derived from pimelate. Biotin is covalently attached to biotin-dependent carboxylase by biotin protein ligase, also known as holocarboxylase synthase in mammals, to form an active holocarboxylase. After degradation of the biotinylated carboxylase into biocytin, it is further degraded by biotinidase to release free biotin, which is recycled in holocarboxylase synthesis. Biotin is catabolized by beta-oxidation of the valeric acid side chain or oxidation of sulfur in the heterocyclic ring.

## Reactions
- Malonyl-[acp] methyl ester => 3-Ketoglutaryl-[acp] methyl ester. Malonyl-[acp] methyl ester + Malonyl-[acyl-carrier protein] <=> 3-Ketoglutaryl-[acp] methyl ester + CO2 + Acyl-carrier protein (R10115, EC 2.3.1.179). Catalysed by 3-oxoacyl-[acyl-carrier-protein] synthase II: OXSM (125921371).
- Glutaryl-[acp] methyl ester => 3-Ketopimeloyl-[acp] methyl ester. Glutaryl-[acp] methyl ester + Malonyl-[acyl-carrier protein] <=> 3-Ketopimeloyl-[acp] methyl ester + CO2 + Acyl-carrier protein (R10119, EC 2.3.1.179). Catalysed by 3-oxoacyl-[acyl-carrier-protein] synthase II: OXSM.
- Biotin => Biotinyl-5'-AMP. ATP + Biotin <=> Diphosphate + Biotinyl-5'-AMP (R01074, EC 6.3.4.10, 6.3.4.11, 6.3.4.15, 6.3.4.9). Catalysed by biotin---protein ligase: HLCS (125920748).
- Biotinyl-5'-AMP => Holo-[carboxylase]. Biotinyl-5'-AMP + Apo-[carboxylase] <=> AMP + Holo-[carboxylase] (R05145, EC 6.3.4.10, 6.3.4.11, 6.3.4.15, 6.3.4.9). Catalysed by biotin---protein ligase: HLCS.
- Biocytin => L-Lysine + Biotin. Biocytin + H2O <=> Biotin + L-Lysine (R01077, EC 3.5.1.12). Catalysed by biotinidase: BTD (125921334).

## Compounds on the reference map, across all species
L-Lysine; Urea; Biotin; 7,8-Diaminononanoate; Pimeloyl-CoA; 8-Amino-7-oxononanoate; Malonyl-[acyl-carrier protein]; Biotinyl-CoA; Dethiobiotin; Pimelate; Biocytin; Biotinyl-5'-AMP; Holo-[carboxylase]; Malonyl-[acp] methyl ester; Pimeloyl-[acyl-carrier protein]; Pimeloyl-[acyl-carrier protein] methyl ester; 3-Ketoglutaryl-[acp] methyl ester; 3-Hydroxyglutaryl-[acp] methyl ester; Enoylglutaryl-[acp] methyl ester; Glutaryl-[acp] methyl ester; 3-Ketopimeloyl-[acp] methyl ester; 3-Hydroxypimeloyl-[acp] methyl ester; Enoylpimeloyl-[acp] methyl ester; Bisnorbiotin; Tetranorbiotin; Biotin sulfoxide; Biotin sulfone; Long-chain acyl-[acyl-carrier protein]; 8-Amino-7-(carboxyamino)nonanoate

## Related pathways
- Fatty acid biosynthesis; Lysine degradation
